Chorismate biosynthesis in Sphingomonas changnyeongensis

Class: Metabolic intermediate biosynthesis. Proteins placed by automatic annotation (unreviewed entries).

Sub-pathway: chorismate from D-erythrose 4-phosphate and phosphoenolpyruvate
Step 2 of 7: 3-dehydroquinate synthase (EC 4.2.3.4). Genes: aroB (GVO57_12530, A0A7Z2NY17)
  7-phospho-2-dehydro-3-deoxy-D-arabino-heptonate = 3-dehydroquinate + phosphate [RHEA:21968]
Step 3 of 7: 3-dehydroquinate dehydratase (EC 4.2.1.10). Genes: aroQ (GVO57_09200, A0A7Z2S912)
  3-dehydroquinate = 3-dehydroshikimate + H2O [RHEA:21096]
Step 4 of 7: shikimate dehydrogenase (NADP(+)) (EC 1.1.1.25). Genes: aroE (GVO57_03405, A0A7Z2NVK5)
  shikimate + NADP(+) = 3-dehydroshikimate + NADPH + H(+) [RHEA:17737]
Step 5 of 7: shikimate kinase (EC 2.7.1.71). Genes: aroK (GVO57_12525, A0A7Z2NXZ7)
  shikimate + ATP = 3-phosphoshikimate + ADP + H(+) [RHEA:13121]
Step 6 of 7: 3-phosphoshikimate 1-carboxyvinyltransferase (EC 2.5.1.19). Genes: aroA (GVO57_07605, A0A7Z2NVS3)
  3-phosphoshikimate + phosphoenolpyruvate = 5-O-(1-carboxyvinyl)-3-phosphoshikimate + phosphate [RHEA:21256]
Step 7 of 7: chorismate synthase (EC 4.2.3.5). Genes: aroC (GVO57_02790, A0A7Z2NUB5)
  5-O-(1-carboxyvinyl)-3-phosphoshikimate = chorismate + phosphate [RHEA:21020]
